AGORA2 Actinomyces bowdenii OH5050: Glycerophospholipid metabolism (part 2 of 2)
Organism: Actinomyces bowdenii OH5050
119 reactions and 22 genes.

64. glycerol-3-phosphate dehydrogenase (NADP) (G3PD2), EC 1.1.1.94
   Glycerol 3-phosphate + NADP+ => Dihydroxyacetone phosphate + H+ + NADPH  (cytosol)
   Genes: Actinomyces_bowdenii_OH5050__.RAST.CDS.1265 or Actinomyces_bowdenii_OH5050__.RAST.CDS.2126

65. Phosphatidylglycerol synthase (n-C14:1) (PGSA141), EC 2.7.8.5
   CDP-1,2-ditetradec-7-enoylglycerol + Glycerol 3-phosphate => CMP + H+ + Phosphatidylglycerophosphate (ditetradec-7-enoyl, n-C14:1)  (cytosol)
   Genes: Actinomyces_bowdenii_OH5050__.RAST.CDS.1684 or Actinomyces_bowdenii_OH5050__.RAST.CDS.2448 or Actinomyces_bowdenii_OH5050__.RAST.CDS.2168

66. Phosphatidylglycerol synthase (n-C16:1) (PGSA161), EC 2.7.8.5
   CDP-1,2-dihexadec-9-enoylglycerol + Glycerol 3-phosphate => CMP + H+ + Phosphatidylglycerophosphate (dihexadec-9-enoyl, n-C16:1)  (cytosol)
   Genes: Actinomyces_bowdenii_OH5050__.RAST.CDS.1684 or Actinomyces_bowdenii_OH5050__.RAST.CDS.2168 or Actinomyces_bowdenii_OH5050__.RAST.CDS.2448

67. Phosphatidylglycerol synthase (n-C18:1) (PGSA181), EC 2.7.8.5
   CDP-1,2-dioctadec-11-enoylglycerol + Glycerol 3-phosphate => CMP + H+ + Phosphatidylglycerophosphate (dioctadec-11-enoyl, n-C18:1)  (cytosol)
   Genes: Actinomyces_bowdenii_OH5050__.RAST.CDS.1684 or Actinomyces_bowdenii_OH5050__.RAST.CDS.2448 or Actinomyces_bowdenii_OH5050__.RAST.CDS.2168

68. isoheptadecanoyl-CDPdiacylglycerol-serine O-phosphatidyltransferase (PSSAI17), EC 2.7.8.8
   CDP-1,2-diisoheptadecanoylglycerol (15-methyl-hexadecanoyl, iso-C17) + L-serine => CMP + H+ + Phosphatidylserine (15-methyl-hexadecanoyl, iso-C17)  (cytosol)

69. isoheptadecanoyl-phosphatidylserine decarboxylase (PSDI17), EC 4.1.1.65
   H+ + Phosphatidylserine (15-methyl-hexadecanoyl, iso-C17) => CO2 + Phosphatidylethanolamine (15-methyl-hexadecanoyl, iso-C17)  (cytosol)

70. 1-tetradec-7-enoyl-sn-glycerol 3-phosphate O-acyltransferase (n-C14:1) (AGPAT141), EC 2.3.1.51
   1-tetradec-7-enoyl-sn-glycerol 3-phosphate + cis-tetradec-7-enoyl-[acyl-carrier protein] (n-C14:1) => acyl carrier protein + 1,2-ditetradec-7-enoyl-sn-glycerol 3-phosphate  (cytosol)
   Genes: Actinomyces_bowdenii_OH5050__.RAST.CDS.2022 or Actinomyces_bowdenii_OH5050__.RAST.CDS.2127 or Actinomyces_bowdenii_OH5050__.RAST.CDS.2446

71. CDP-diacylglycerol synthetase (n-C14:1) (DASYN141), EC 2.7.7.41
   CTP + H+ + 1,2-ditetradec-7-enoyl-sn-glycerol 3-phosphate => CDP-1,2-ditetradec-7-enoylglycerol + Diphosphate  (cytosol)
   Genes: Actinomyces_bowdenii_OH5050__.RAST.CDS.2447 or Actinomyces_bowdenii_OH5050__.RAST.CDS.1876

72. 1-hexadecanoyl-sn-glycerol 3-phosphate O-acyltransferase (n-C16:0) (AGPAT160), EC 2.3.1.51
   1-hexadecanoyl-sn-glycerol 3-phosphate + Palmitoyl-ACP (n-C16:0ACP) => acyl carrier protein + 1,2-dihexadecanoyl-sn-glycerol 3-phosphate  (cytosol)
   Genes: Actinomyces_bowdenii_OH5050__.RAST.CDS.2446 or Actinomyces_bowdenii_OH5050__.RAST.CDS.2127 or Actinomyces_bowdenii_OH5050__.RAST.CDS.2022

73. 1-hexadec-7-enoyl-sn-glycerol 3-phosphate O-acyltransferase (n-C16:1) (AGPAT161), EC 2.3.1.51
   1-hexadec-9-enoyl-sn-glycerol 3-phosphate + cis-hexadec-9-enoyl-[acyl-carrier protein] (n-C16:1) => acyl carrier protein + 1,2-dihexadec-9-enoyl-sn-glycerol 3-phosphate  (cytosol)
   Genes: Actinomyces_bowdenii_OH5050__.RAST.CDS.2446 or Actinomyces_bowdenii_OH5050__.RAST.CDS.2127 or Actinomyces_bowdenii_OH5050__.RAST.CDS.2022

74. CDP-diacylglycerol synthetase (n-C16:1) (DASYN161), EC 2.7.7.41
   CTP + H+ + 1,2-dihexadec-9-enoyl-sn-glycerol 3-phosphate => CDP-1,2-dihexadec-9-enoylglycerol + Diphosphate  (cytosol)
   Genes: Actinomyces_bowdenii_OH5050__.RAST.CDS.1876 or Actinomyces_bowdenii_OH5050__.RAST.CDS.2447

75. 1-octadec-7-enoyl-sn-glycerol 3-phosphate O-acyltransferase (n-C18:1) (AGPAT181), EC 2.3.1.51
   1-octadec-11-enoyl-sn-glycerol 3-phosphate + cis-octadec-11-enoyl-[acyl-carrier protein] (n-C18:1) => acyl carrier protein + 1,2-dioctadec-11-enoyl-sn-glycerol 3-phosphate  (cytosol)
   Genes: Actinomyces_bowdenii_OH5050__.RAST.CDS.2446 or Actinomyces_bowdenii_OH5050__.RAST.CDS.2127 or Actinomyces_bowdenii_OH5050__.RAST.CDS.2022

76. CDP-diacylglycerol synthetase (n-C18:1) (DASYN181), EC 2.7.7.41
   CTP + H+ + 1,2-dioctadec-11-enoyl-sn-glycerol 3-phosphate => CDP-1,2-dioctadec-11-enoylglycerol + Diphosphate  (cytosol)
   Genes: Actinomyces_bowdenii_OH5050__.RAST.CDS.1876 or Actinomyces_bowdenii_OH5050__.RAST.CDS.2447

77. Glycerophosphodiester Phosphodiesterase (Glycerophosphocholine) (GPDDA1), EC 3.1.4.2, 3.1.4.46
   sn-Glycero-3-phosphocholine + H2O => Choline + Glycerol 3-phosphate + H+  (cytosol)
   Genes: Actinomyces_bowdenii_OH5050__.RAST.CDS.586 or Actinomyces_bowdenii_OH5050__.RAST.CDS.842

78. Lysophospholipase L1 (2-acylglycerophosphotidate, n-C14:0) (LPLIPAL1A140), EC 3.1.1.5
   1-tetradecanoyl-sn-glycerol 3-phosphate + H2O => Glycerol 3-phosphate + H+ + tetradecanoate (n-C14:0)  (cytosol)
   Genes: Actinomyces_bowdenii_OH5050__.RAST.CDS.376 or Actinomyces_bowdenii_OH5050__.RAST.CDS.798 or Actinomyces_bowdenii_OH5050__.RAST.CDS.2348

79. Lysophospholipase L1 (2-acylglycerophosphotidate, n-C14:1) (LPLIPAL1A141), EC 3.1.1.5
   1-tetradec-7-enoyl-sn-glycerol 3-phosphate + H2O => Glycerol 3-phosphate + H+ + tetradecenoate (n-C14:1)  (cytosol)
   Genes: Actinomyces_bowdenii_OH5050__.RAST.CDS.2348 or Actinomyces_bowdenii_OH5050__.RAST.CDS.798 or Actinomyces_bowdenii_OH5050__.RAST.CDS.376

80. Lysophospholipase L1 (2-acylglycerophosphotidate, n-C16:0) (LPLIPAL1A160), EC 3.1.1.5
   1-hexadecanoyl-sn-glycerol 3-phosphate + H2O => Glycerol 3-phosphate + H+ + Hexadecanoate (n-C16:0)  (cytosol)
   Genes: Actinomyces_bowdenii_OH5050__.RAST.CDS.798 or Actinomyces_bowdenii_OH5050__.RAST.CDS.376 or Actinomyces_bowdenii_OH5050__.RAST.CDS.2348

81. Lysophospholipase L1 (2-acylglycerophosphotidate, n-C16:1) (LPLIPAL1A161), EC 3.1.1.5
   1-hexadec-9-enoyl-sn-glycerol 3-phosphate + H2O => Glycerol 3-phosphate + H+ + Hexadecenoate (n-C16:1)  (cytosol)
   Genes: Actinomyces_bowdenii_OH5050__.RAST.CDS.376 or Actinomyces_bowdenii_OH5050__.RAST.CDS.798 or Actinomyces_bowdenii_OH5050__.RAST.CDS.2348

82. Lysophospholipase L1 (2-acylglycerophosphotidate, n-C18:1) (LPLIPAL1A181), EC 3.1.1.5
   1-octadec-11-enoyl-sn-glycerol 3-phosphate + H2O => Glycerol 3-phosphate + H+ + octadecenoate (n-C18:1)  (cytosol)
   Genes: Actinomyces_bowdenii_OH5050__.RAST.CDS.2348 or Actinomyces_bowdenii_OH5050__.RAST.CDS.376 or Actinomyces_bowdenii_OH5050__.RAST.CDS.798

83. Lysophospholipase L1 (2-acylglycerophosphoethanolamine, n-C12:0) (LPLIPAL1E120), EC 3.1.1.5
   1-Acyl-sn-glycero-3-phosphoethanolamine (n-C12:0) + H2O => laurate + sn-Glycero-3-phosphoethanolamine + H+  (cytosol)
   Genes: Actinomyces_bowdenii_OH5050__.RAST.CDS.376 or Actinomyces_bowdenii_OH5050__.RAST.CDS.798 or Actinomyces_bowdenii_OH5050__.RAST.CDS.2348

84. Glycerophosphodiester phosphodiesterase (Glycerophosphoethanolamine) (GPDDA2), EC 3.1.4.46
   sn-Glycero-3-phosphoethanolamine + H2O => Ethanolamine + Glycerol 3-phosphate + H+  (cytosol)
   Genes: Actinomyces_bowdenii_OH5050__.RAST.CDS.842 or Actinomyces_bowdenii_OH5050__.RAST.CDS.586

85. Lysophospholipase L1 (2-acylglycerophosphoethanolamine, n-C14:0) (LPLIPAL1E140), EC 3.1.1.5
   1-Acyl-sn-glycero-3-phosphoethanolamine (n-C14:0) + H2O => sn-Glycero-3-phosphoethanolamine + H+ + tetradecanoate (n-C14:0)  (cytosol)
   Genes: Actinomyces_bowdenii_OH5050__.RAST.CDS.2348 or Actinomyces_bowdenii_OH5050__.RAST.CDS.376 or Actinomyces_bowdenii_OH5050__.RAST.CDS.798

86. Lysophospholipase L1 (2-acylglycerophosphoethanolamine, n-C14:1) (LPLIPAL1E141), EC 3.1.1.5
   1-Acyl-sn-glycero-3-phosphoethanolamine (n-C14:1) + H2O => sn-Glycero-3-phosphoethanolamine + H+ + tetradecenoate (n-C14:1)  (cytosol)
   Genes: Actinomyces_bowdenii_OH5050__.RAST.CDS.376 or Actinomyces_bowdenii_OH5050__.RAST.CDS.798 or Actinomyces_bowdenii_OH5050__.RAST.CDS.2348

87. Lysophospholipase L1 (2-acylglycerophosphoethanolamine, n-C16:0) (LPLIPAL1E160), EC 3.1.1.5
   1-Acyl-sn-glycero-3-phosphoethanolamine (n-C16:0) + H2O => sn-Glycero-3-phosphoethanolamine + H+ + Hexadecanoate (n-C16:0)  (cytosol)
   Genes: Actinomyces_bowdenii_OH5050__.RAST.CDS.2348 or Actinomyces_bowdenii_OH5050__.RAST.CDS.798 or Actinomyces_bowdenii_OH5050__.RAST.CDS.376

88. Lysophospholipase L1 (2-acylglycerophosphoethanolamine, n-C16:1) (LPLIPAL1E161), EC 3.1.1.5
   1-Acyl-sn-glycero-3-phosphoethanolamine (n-C16:1) + H2O => sn-Glycero-3-phosphoethanolamine + H+ + Hexadecenoate (n-C16:1)  (cytosol)
   Genes: Actinomyces_bowdenii_OH5050__.RAST.CDS.2348 or Actinomyces_bowdenii_OH5050__.RAST.CDS.798 or Actinomyces_bowdenii_OH5050__.RAST.CDS.376

89. Lysophospholipase L1 (2-acylglycerophosphoethanolamine, n-C18:0) (LPLIPAL1E180), EC 3.1.1.5
   1-Acyl-sn-glycero-3-phosphoethanolamine (n-C18:0) + H2O => sn-Glycero-3-phosphoethanolamine + H+ + octadecanoate (n-C18:0)  (cytosol)
   Genes: Actinomyces_bowdenii_OH5050__.RAST.CDS.2348 or Actinomyces_bowdenii_OH5050__.RAST.CDS.376 or Actinomyces_bowdenii_OH5050__.RAST.CDS.798

90. Lysophospholipase L1 (2-acylglycerophosphoethanolamine, n-C18:1) (LPLIPAL1E181), EC 3.1.1.5
   1-Acyl-sn-glycero-3-phosphoethanolamine (n-C18:1) + H2O => sn-Glycero-3-phosphoethanolamine + H+ + octadecenoate (n-C18:1)  (cytosol)
   Genes: Actinomyces_bowdenii_OH5050__.RAST.CDS.376 or Actinomyces_bowdenii_OH5050__.RAST.CDS.798 or Actinomyces_bowdenii_OH5050__.RAST.CDS.2348

91. Lysophospholipase L1 (2-acylglycerophosphoglycerol, n-C12:0) (LPLIPAL1G120), EC 3.1.1.5
   1-Acyl-sn-glycero-3-phosphoglycerol (n-C12:0) + H2O => laurate + Glycerophosphoglycerol + H+  (cytosol)
   Genes: Actinomyces_bowdenii_OH5050__.RAST.CDS.376 or Actinomyces_bowdenii_OH5050__.RAST.CDS.798 or Actinomyces_bowdenii_OH5050__.RAST.CDS.2348

92. Glycerophosphodiester phosphodiesterase (Glycerophosphoglycerol) (GPDDA4), EC 3.1.4.46
   Glycerophosphoglycerol + H2O => Glycerol 3-phosphate + Glycerol + H+  (cytosol)
   Genes: Actinomyces_bowdenii_OH5050__.RAST.CDS.586 or Actinomyces_bowdenii_OH5050__.RAST.CDS.842

93. Lysophospholipase L1 (2-acylglycerophosphoglycerol, n-C14:0) (LPLIPAL1G140), EC 3.1.1.5
   1-Acyl-sn-glycero-3-phosphoglycerol (n-C14:0) + H2O => Glycerophosphoglycerol + H+ + tetradecanoate (n-C14:0)  (cytosol)
   Genes: Actinomyces_bowdenii_OH5050__.RAST.CDS.2348 or Actinomyces_bowdenii_OH5050__.RAST.CDS.376 or Actinomyces_bowdenii_OH5050__.RAST.CDS.798

94. Lysophospholipase L1 (2-acylglycerophosphoglycerol, n-C14:1) (LPLIPAL1G141), EC 3.1.1.5
   1-Acyl-sn-glycero-3-phosphoglycerol (n-C14:1) + H2O => Glycerophosphoglycerol + H+ + tetradecenoate (n-C14:1)  (cytosol)
   Genes: Actinomyces_bowdenii_OH5050__.RAST.CDS.2348 or Actinomyces_bowdenii_OH5050__.RAST.CDS.798 or Actinomyces_bowdenii_OH5050__.RAST.CDS.376

95. Lysophospholipase L1 (2-acylglycerophosphoglycerol, n-C16:0) (LPLIPAL1G160), EC 3.1.1.5
   1-Acyl-sn-glycero-3-phosphoglycerol (n-C16:0) + H2O => Glycerophosphoglycerol + H+ + Hexadecanoate (n-C16:0)  (cytosol)
   Genes: Actinomyces_bowdenii_OH5050__.RAST.CDS.2348 or Actinomyces_bowdenii_OH5050__.RAST.CDS.798 or Actinomyces_bowdenii_OH5050__.RAST.CDS.376

96. Lysophospholipase L1 (2-acylglycerophosphoglycerol, n-C16:1) (LPLIPAL1G161), EC 3.1.1.5
   1-Acyl-sn-glycero-3-phosphoglycerol (n-C16:1) + H2O => Glycerophosphoglycerol + H+ + Hexadecenoate (n-C16:1)  (cytosol)
   Genes: Actinomyces_bowdenii_OH5050__.RAST.CDS.2348 or Actinomyces_bowdenii_OH5050__.RAST.CDS.376 or Actinomyces_bowdenii_OH5050__.RAST.CDS.798

97. Lysophospholipase L1 (2-acylglycerophosphoglycerol, n-C18:0) (LPLIPAL1G180), EC 3.1.1.5
   1-Acyl-sn-glycero-3-phosphoglycerol (n-C18:0) + H2O => Glycerophosphoglycerol + H+ + octadecanoate (n-C18:0)  (cytosol)
   Genes: Actinomyces_bowdenii_OH5050__.RAST.CDS.376 or Actinomyces_bowdenii_OH5050__.RAST.CDS.798 or Actinomyces_bowdenii_OH5050__.RAST.CDS.2348

98. Lysophospholipase L1 (2-acylglycerophosphoglycerol, n-C18:1) (LPLIPAL1G181), EC 3.1.1.5
   1-Acyl-sn-glycero-3-phosphoglycerol (n-C18:1) + H2O => Glycerophosphoglycerol + H+ + octadecenoate (n-C18:1)  (cytosol)
   Genes: Actinomyces_bowdenii_OH5050__.RAST.CDS.2348 or Actinomyces_bowdenii_OH5050__.RAST.CDS.376 or Actinomyces_bowdenii_OH5050__.RAST.CDS.798

99. Lysophospholipase L2 (2-acylglycerophosphotidate, n-C12:0) (LPLIPAL2A120), EC 3.1.1.5
   2-dodecanoyl-sn-glycerol 3-phosphate + H2O => laurate + Glycerol 3-phosphate + 2 H+  (cytosol)
   Genes: Actinomyces_bowdenii_OH5050__.RAST.CDS.376 or Actinomyces_bowdenii_OH5050__.RAST.CDS.798 or Actinomyces_bowdenii_OH5050__.RAST.CDS.2348

100. Lysophospholipase L2 (2-acylglycerophosphotidate, n-C14:0) (LPLIPAL2A140), EC 3.1.1.5
   2-tetradecanoyl-sn-glycerol 3-phosphate + H2O => Glycerol 3-phosphate + 2 H+ + tetradecanoate (n-C14:0)  (cytosol)
   Genes: Actinomyces_bowdenii_OH5050__.RAST.CDS.2348 or Actinomyces_bowdenii_OH5050__.RAST.CDS.798 or Actinomyces_bowdenii_OH5050__.RAST.CDS.376

101. Lysophospholipase L2 (2-acylglycerophosphotidate, n-C14:1) (LPLIPAL2A141), EC 3.1.1.5
   2-tetradec-7-enoyl-sn-glycerol 3-phosphate + H2O => Glycerol 3-phosphate + 2 H+ + tetradecenoate (n-C14:1)  (cytosol)
   Genes: Actinomyces_bowdenii_OH5050__.RAST.CDS.2348 or Actinomyces_bowdenii_OH5050__.RAST.CDS.376 or Actinomyces_bowdenii_OH5050__.RAST.CDS.798

102. Lysophospholipase L2 (2-acylglycerophosphotidate, n-C16:0) (LPLIPAL2A160), EC 3.1.1.5
   2-hexadecanoyl-sn-glycerol 3-phosphate + H2O => Glycerol 3-phosphate + 2 H+ + Hexadecanoate (n-C16:0)  (cytosol)
   Genes: Actinomyces_bowdenii_OH5050__.RAST.CDS.2348 or Actinomyces_bowdenii_OH5050__.RAST.CDS.376 or Actinomyces_bowdenii_OH5050__.RAST.CDS.798

103. Lysophospholipase L2 (2-acylglycerophosphotidate, n-C16:1) (LPLIPAL2A161), EC 3.1.1.5
   2-hexadec-9-enoyl-sn-glycerol 3-phosphate + H2O => Glycerol 3-phosphate + 2 H+ + Hexadecenoate (n-C16:1)  (cytosol)
   Genes: Actinomyces_bowdenii_OH5050__.RAST.CDS.376 or Actinomyces_bowdenii_OH5050__.RAST.CDS.798 or Actinomyces_bowdenii_OH5050__.RAST.CDS.2348

104. Lysophospholipase L2 (2-acylglycerophosphotidate, n-C18:0) (LPLIPAL2A180), EC 3.1.1.5
   2-octadecanoyl-sn-glycerol 3-phosphate + H2O => Glycerol 3-phosphate + 2 H+ + octadecanoate (n-C18:0)  (cytosol)
   Genes: Actinomyces_bowdenii_OH5050__.RAST.CDS.798 or Actinomyces_bowdenii_OH5050__.RAST.CDS.376 or Actinomyces_bowdenii_OH5050__.RAST.CDS.2348

105. Lysophospholipase L2 (2-acylglycerophosphotidate, n-C18:1) (LPLIPAL2A181), EC 3.1.1.5
   2-octadec-11-enoyl-sn-glycerol 3-phosphate + H2O => Glycerol 3-phosphate + 2 H+ + octadecenoate (n-C18:1)  (cytosol)
   Genes: Actinomyces_bowdenii_OH5050__.RAST.CDS.798 or Actinomyces_bowdenii_OH5050__.RAST.CDS.376 or Actinomyces_bowdenii_OH5050__.RAST.CDS.2348

106. Lysophospholipase L2 (2-acylglycerophosphoethanolamine, n-C12:0) (LPLIPAL2E120), EC 3.1.1.5
   2-Acyl-sn-glycero-3-phosphoethanolamine (n-C12:0) + H2O => laurate + sn-Glycero-3-phosphoethanolamine + H+  (cytosol)
   Genes: Actinomyces_bowdenii_OH5050__.RAST.CDS.2348 or Actinomyces_bowdenii_OH5050__.RAST.CDS.376 or Actinomyces_bowdenii_OH5050__.RAST.CDS.798

107. Lysophospholipase L2 (2-acylglycerophosphoethanolamine, n-C14:0) (LPLIPAL2E140), EC 3.1.1.5
   2-Acyl-sn-glycero-3-phosphoethanolamine (n-C14:0) + H2O => sn-Glycero-3-phosphoethanolamine + H+ + tetradecanoate (n-C14:0)  (cytosol)
   Genes: Actinomyces_bowdenii_OH5050__.RAST.CDS.2348 or Actinomyces_bowdenii_OH5050__.RAST.CDS.376 or Actinomyces_bowdenii_OH5050__.RAST.CDS.798

108. Lysophospholipase L2 (2-acylglycerophosphoethanolamine, n-C14:1) (LPLIPAL2E141), EC 3.1.1.5
   2-Acyl-sn-glycero-3-phosphoethanolamine (n-C14:1) + H2O => sn-Glycero-3-phosphoethanolamine + H+ + tetradecenoate (n-C14:1)  (cytosol)
   Genes: Actinomyces_bowdenii_OH5050__.RAST.CDS.798 or Actinomyces_bowdenii_OH5050__.RAST.CDS.376 or Actinomyces_bowdenii_OH5050__.RAST.CDS.2348

109. Lysophospholipase L2 (2-acylglycerophosphoethanolamine, n-C16:0) (LPLIPAL2E160), EC 3.1.1.5
   2-Acyl-sn-glycero-3-phosphoethanolamine (n-C16:0) + H2O => sn-Glycero-3-phosphoethanolamine + H+ + Hexadecanoate (n-C16:0)  (cytosol)
   Genes: Actinomyces_bowdenii_OH5050__.RAST.CDS.798 or Actinomyces_bowdenii_OH5050__.RAST.CDS.376 or Actinomyces_bowdenii_OH5050__.RAST.CDS.2348

110. Lysophospholipase L2 (2-acylglycerophosphoethanolamine, n-C16:1) (LPLIPAL2E161), EC 3.1.1.5
   2-Acyl-sn-glycero-3-phosphoethanolamine (n-C16:1) + H2O => sn-Glycero-3-phosphoethanolamine + H+ + Hexadecenoate (n-C16:1)  (cytosol)
   Genes: Actinomyces_bowdenii_OH5050__.RAST.CDS.2348 or Actinomyces_bowdenii_OH5050__.RAST.CDS.376 or Actinomyces_bowdenii_OH5050__.RAST.CDS.798

111. Lysophospholipase L2 (2-acylglycerophosphoethanolamine, n-C18:0) (LPLIPAL2E180), EC 3.1.1.5
   2-Acyl-sn-glycero-3-phosphoethanolamine (n-C18:0) + H2O => sn-Glycero-3-phosphoethanolamine + H+ + octadecanoate (n-C18:0)  (cytosol)
   Genes: Actinomyces_bowdenii_OH5050__.RAST.CDS.798 or Actinomyces_bowdenii_OH5050__.RAST.CDS.376 or Actinomyces_bowdenii_OH5050__.RAST.CDS.2348

112. Lysophospholipase L2 (2-acylglycerophosphoethanolamine, n-C18:1) (LPLIPAL2E181), EC 3.1.1.5
   2-Acyl-sn-glycero-3-phosphoethanolamine (n-C18:1) + H2O => sn-Glycero-3-phosphoethanolamine + H+ + octadecenoate (n-C18:1)  (cytosol)
   Genes: Actinomyces_bowdenii_OH5050__.RAST.CDS.2348 or Actinomyces_bowdenii_OH5050__.RAST.CDS.798 or Actinomyces_bowdenii_OH5050__.RAST.CDS.376

113. Lysophospholipase L2 (2-acylglycerophosphoglycerol, n-C12:0) (LPLIPAL2G120), EC 3.1.1.5
   2-Acyl-sn-glycero-3-phosphoglycerol (n-C12:0) + H2O => laurate + Glycerophosphoglycerol + H+  (cytosol)
   Genes: Actinomyces_bowdenii_OH5050__.RAST.CDS.798 or Actinomyces_bowdenii_OH5050__.RAST.CDS.376 or Actinomyces_bowdenii_OH5050__.RAST.CDS.2348

114. Lysophospholipase L2 (2-acylglycerophosphoglycerol, n-C14:0) (LPLIPAL2G140), EC 3.1.1.5
   2-Acyl-sn-glycero-3-phosphoglycerol (n-C14:0) + H2O => Glycerophosphoglycerol + H+ + tetradecanoate (n-C14:0)  (cytosol)
   Genes: Actinomyces_bowdenii_OH5050__.RAST.CDS.2348 or Actinomyces_bowdenii_OH5050__.RAST.CDS.376 or Actinomyces_bowdenii_OH5050__.RAST.CDS.798

115. Lysophospholipase L2 (2-acylglycerophosphoglycerol, n-C14:1) (LPLIPAL2G141), EC 3.1.1.5
   2-Acyl-sn-glycero-3-phosphoglycerol (n-C14:1) + H2O => Glycerophosphoglycerol + H+ + tetradecenoate (n-C14:1)  (cytosol)
   Genes: Actinomyces_bowdenii_OH5050__.RAST.CDS.2348 or Actinomyces_bowdenii_OH5050__.RAST.CDS.798 or Actinomyces_bowdenii_OH5050__.RAST.CDS.376

116. Lysophospholipase L2 (2-acylglycerophosphoglycerol, n-C16:0) (LPLIPAL2G160), EC 3.1.1.5
   2-Acyl-sn-glycero-3-phosphoglycerol (n-C16:0) + H2O => Glycerophosphoglycerol + H+ + Hexadecanoate (n-C16:0)  (cytosol)
   Genes: Actinomyces_bowdenii_OH5050__.RAST.CDS.2348 or Actinomyces_bowdenii_OH5050__.RAST.CDS.376 or Actinomyces_bowdenii_OH5050__.RAST.CDS.798

117. Lysophospholipase L2 (2-acylglycerophosphoglycerol, n-C16:1) (LPLIPAL2G161), EC 3.1.1.5
   2-Acyl-sn-glycero-3-phosphoglycerol (n-C16:1) + H2O => Glycerophosphoglycerol + H+ + Hexadecenoate (n-C16:1)  (cytosol)
   Genes: Actinomyces_bowdenii_OH5050__.RAST.CDS.376 or Actinomyces_bowdenii_OH5050__.RAST.CDS.798 or Actinomyces_bowdenii_OH5050__.RAST.CDS.2348

118. Lysophospholipase L2 (2-acylglycerophosphoglycerol, n-C18:0) (LPLIPAL2G180), EC 3.1.1.5
   2-Acyl-sn-glycero-3-phosphoglycerol (n-C18:0) + H2O => Glycerophosphoglycerol + H+ + octadecanoate (n-C18:0)  (cytosol)
   Genes: Actinomyces_bowdenii_OH5050__.RAST.CDS.376 or Actinomyces_bowdenii_OH5050__.RAST.CDS.798 or Actinomyces_bowdenii_OH5050__.RAST.CDS.2348

119. Lysophospholipase L2 (2-acylglycerophosphoglycerol, n-C18:1) (LPLIPAL2G181), EC 3.1.1.5
   2-Acyl-sn-glycero-3-phosphoglycerol (n-C18:1) + H2O => Glycerophosphoglycerol + H+ + octadecenoate (n-C18:1)  (cytosol)
   Genes: Actinomyces_bowdenii_OH5050__.RAST.CDS.2348 or Actinomyces_bowdenii_OH5050__.RAST.CDS.798 or Actinomyces_bowdenii_OH5050__.RAST.CDS.376